# evm_27.TU.AmTr_v1.0_scaffold00059.81 targets (part 1 of 2)

Organism: Amborella trichopoda
Source: PlantRegMap
Method: promoter scan with the factor's binding motif, no further support

Genes with the motif in their promoter (826):
evm_27.TU.AmTr_v1.0_scaffold00016.204, evm_27.TU.AmTr_v1.0_scaffold00034.35, evm_27.TU.AmTr_v1.0_scaffold00026.91, evm_27.TU.AmTr_v1.0_scaffold00017.59, evm_27.TU.AmTr_v1.0_scaffold00006.145, evm_27.TU.AmTr_v1.0_scaffold00165.7, evm_27.TU.AmTr_v1.0_scaffold00088.44, evm_27.TU.AmTr_v1.0_scaffold00016.361, evm_27.TU.AmTr_v1.0_scaffold00019.224, evm_27.TU.AmTr_v1.0_scaffold00034.41, evm_27.TU.AmTr_v1.0_scaffold00042.20, evm_27.TU.AmTr_v1.0_scaffold00071.178, evm_27.TU.AmTr_v1.0_scaffold00171.37, evm_27.TU.AmTr_v1.0_scaffold00149.33, evm_27.TU.AmTr_v1.0_scaffold02611.2, evm_27.TU.AmTr_v1.0_scaffold00131.19, evm_27.TU.AmTr_v1.0_scaffold00047.156, evm_27.TU.AmTr_v1.0_scaffold00148.32, evm_27.TU.AmTr_v1.0_scaffold00004.215, evm_27.TU.AmTr_v1.0_scaffold00020.125, evm_27.TU.AmTr_v1.0_scaffold00101.122, evm_27.TU.AmTr_v1.0_scaffold00048.36, evm_27.TU.AmTr_v1.0_scaffold00040.28, evm_27.TU.AmTr_v1.0_scaffold00080.2, evm_27.TU.AmTr_v1.0_scaffold00027.154,
evm_27.TU.AmTr_v1.0_scaffold00067.45, evm_27.TU.AmTr_v1.0_scaffold00057.182, evm_27.TU.AmTr_v1.0_scaffold00033.229, evm_27.TU.AmTr_v1.0_scaffold02562.1, evm_27.TU.AmTr_v1.0_scaffold00006.62, evm_27.TU.AmTr_v1.0_scaffold00010.315, evm_27.TU.AmTr_v1.0_scaffold00010.193, evm_27.TU.AmTr_v1.0_scaffold00049.9, evm_27.TU.AmTr_v1.0_scaffold00010.528, evm_27.TU.AmTr_v1.0_scaffold00001.160, evm_27.TU.AmTr_v1.0_scaffold00059.174, evm_27.TU.AmTr_v1.0_scaffold03042.1, evm_27.TU.AmTr_v1.0_scaffold00066.179, evm_27.TU.AmTr_v1.0_scaffold00094.24, evm_27.TU.AmTr_v1.0_scaffold00057.241, evm_27.TU.AmTr_v1.0_scaffold00069.16, evm_27.TU.AmTr_v1.0_scaffold00127.31, evm_27.TU.AmTr_v1.0_scaffold00019.95, evm_27.TU.AmTr_v1.0_scaffold00056.60, evm_27.TU.AmTr_v1.0_scaffold00026.26, evm_27.TU.AmTr_v1.0_scaffold00056.56, evm_27.TU.AmTr_v1.0_scaffold00235.1, evm_27.TU.AmTr_v1.0_scaffold00003.227, evm_27.TU.AmTr_v1.0_scaffold00065.195, evm_27.TU.AmTr_v1.0_scaffold00058.122,
evm_27.TU.AmTr_v1.0_scaffold00092.141, evm_27.TU.AmTr_v1.0_scaffold00020.72, evm_27.TU.AmTr_v1.0_scaffold00126.64, evm_27.TU.AmTr_v1.0_scaffold00169.21, evm_27.TU.AmTr_v1.0_scaffold00127.30, evm_27.TU.AmTr_v1.0_scaffold00001.503, evm_27.TU.AmTr_v1.0_scaffold00016.51, evm_27.TU.AmTr_v1.0_scaffold00060.55, evm_27.TU.AmTr_v1.0_scaffold00031.61, evm_27.TU.AmTr_v1.0_scaffold00160.28, evm_27.TU.AmTr_v1.0_scaffold00062.174, evm_27.TU.AmTr_v1.0_scaffold00043.43, evm_27.TU.AmTr_v1.0_scaffold00193.7, evm_27.TU.AmTr_v1.0_scaffold00019.3, evm_27.TU.AmTr_v1.0_scaffold00033.158, evm_27.TU.AmTr_v1.0_scaffold00068.157, evm_27.TU.AmTr_v1.0_scaffold00024.53, evm_27.TU.AmTr_v1.0_scaffold00035.9, evm_27.TU.AmTr_v1.0_scaffold00055.134, evm_27.TU.AmTr_v1.0_scaffold00025.60, evm_27.TU.AmTr_v1.0_scaffold00024.169, evm_27.TU.AmTr_v1.0_scaffold00039.185, evm_27.TU.AmTr_v1.0_scaffold00024.150, evm_27.TU.AmTr_v1.0_scaffold00057.13, evm_27.TU.AmTr_v1.0_scaffold00051.70,
evm_27.TU.AmTr_v1.0_scaffold00001.402, evm_27.TU.AmTr_v1.0_scaffold00067.93, evm_27.TU.AmTr_v1.0_scaffold00052.98, evm_27.TU.AmTr_v1.0_scaffold00021.209, evm_27.TU.AmTr_v1.0_scaffold00074.38, evm_27.TU.AmTr_v1.0_scaffold00059.45, evm_27.TU.AmTr_v1.0_scaffold00004.174, evm_27.TU.AmTr_v1.0_scaffold00001.168, evm_27.TU.AmTr_v1.0_scaffold00032.116, evm_27.TU.AmTr_v1.0_scaffold00078.101, evm_27.TU.AmTr_v1.0_scaffold00034.59, evm_27.TU.AmTr_v1.0_scaffold00069.176, evm_27.TU.AmTr_v1.0_scaffold00089.29, evm_27.TU.AmTr_v1.0_scaffold00068.16, evm_27.TU.AmTr_v1.0_scaffold00033.226, evm_27.TU.AmTr_v1.0_scaffold00040.24, evm_27.TU.AmTr_v1.0_scaffold00061.267, evm_27.TU.AmTr_v1.0_scaffold00096.114, evm_27.TU.AmTr_v1.0_scaffold00058.39, evm_27.TU.AmTr_v1.0_scaffold00057.262, evm_27.TU.AmTr_v1.0_scaffold00004.203, evm_27.TU.AmTr_v1.0_scaffold00002.364, evm_27.TU.AmTr_v1.0_scaffold00026.132, evm_27.TU.AmTr_v1.0_scaffold00016.159, evm_27.TU.AmTr_v1.0_scaffold00118.28,
evm_27.TU.AmTr_v1.0_scaffold05077.1, evm_27.TU.AmTr_v1.0_scaffold00022.349, evm_27.TU.AmTr_v1.0_scaffold01905.1, evm_27.TU.AmTr_v1.0_scaffold00019.15, evm_27.TU.AmTr_v1.0_scaffold00002.91, evm_27.TU.AmTr_v1.0_scaffold00095.75, evm_27.TU.AmTr_v1.0_scaffold00119.12, evm_27.TU.AmTr_v1.0_scaffold00034.80, evm_27.TU.AmTr_v1.0_scaffold00013.40, evm_27.TU.AmTr_v1.0_scaffold00221.3, evm_27.TU.AmTr_v1.0_scaffold00032.209, evm_27.TU.AmTr_v1.0_scaffold00041.29, evm_27.TU.AmTr_v1.0_scaffold02607.1, evm_27.TU.AmTr_v1.0_scaffold00004.74, evm_27.TU.AmTr_v1.0_scaffold00013.74, evm_27.TU.AmTr_v1.0_scaffold00003.326, evm_27.TU.AmTr_v1.0_scaffold00055.133, evm_27.TU.AmTr_v1.0_scaffold00045.173, evm_27.TU.AmTr_v1.0_scaffold00048.133, evm_27.TU.AmTr_v1.0_scaffold00091.34, evm_27.TU.AmTr_v1.0_scaffold00197.19, evm_27.TU.AmTr_v1.0_scaffold00103.92, evm_27.TU.AmTr_v1.0_scaffold00068.134, evm_27.TU.AmTr_v1.0_scaffold00147.21, evm_27.TU.AmTr_v1.0_scaffold00095.111,
evm_27.TU.AmTr_v1.0_scaffold00019.258, evm_27.TU.AmTr_v1.0_scaffold00144.39, evm_27.TU.AmTr_v1.0_scaffold00329.2, evm_27.TU.AmTr_v1.0_scaffold00041.230, evm_27.TU.AmTr_v1.0_scaffold00032.164, evm_27.TU.AmTr_v1.0_scaffold00077.100, evm_27.TU.AmTr_v1.0_scaffold00068.109, evm_27.TU.AmTr_v1.0_scaffold00070.123, evm_27.TU.AmTr_v1.0_scaffold00120.50, evm_27.TU.AmTr_v1.0_scaffold00007.321, evm_27.TU.AmTr_v1.0_scaffold00029.45, evm_27.TU.AmTr_v1.0_scaffold00009.36, evm_27.TU.AmTr_v1.0_scaffold00049.18, evm_27.TU.AmTr_v1.0_scaffold00012.260, evm_27.TU.AmTr_v1.0_scaffold00041.25, evm_27.TU.AmTr_v1.0_scaffold00025.72, evm_27.TU.AmTr_v1.0_scaffold00001.551, evm_27.TU.AmTr_v1.0_scaffold00009.130, evm_27.TU.AmTr_v1.0_scaffold00019.172, evm_27.TU.AmTr_v1.0_scaffold00046.77, evm_27.TU.AmTr_v1.0_scaffold00044.46, evm_27.TU.AmTr_v1.0_scaffold00064.86, evm_27.TU.AmTr_v1.0_scaffold00110.119, evm_27.TU.AmTr_v1.0_scaffold00039.56, evm_27.TU.AmTr_v1.0_scaffold00136.48,
evm_27.TU.AmTr_v1.0_scaffold00163.25, evm_27.TU.AmTr_v1.0_scaffold00044.125, evm_27.TU.AmTr_v1.0_scaffold00065.33, evm_27.TU.AmTr_v1.0_scaffold00058.238, evm_27.TU.AmTr_v1.0_scaffold00004.192, evm_27.TU.AmTr_v1.0_scaffold00513.1, evm_27.TU.AmTr_v1.0_scaffold00031.98, evm_27.TU.AmTr_v1.0_scaffold00122.36, evm_27.TU.AmTr_v1.0_scaffold00216.3, evm_27.TU.AmTr_v1.0_scaffold00009.18, evm_27.TU.AmTr_v1.0_scaffold00109.4, evm_27.TU.AmTr_v1.0_scaffold00066.220, evm_27.TU.AmTr_v1.0_scaffold00018.17, evm_27.TU.AmTr_v1.0_scaffold00039.12, evm_27.TU.AmTr_v1.0_scaffold00029.338, evm_27.TU.AmTr_v1.0_scaffold00049.186, evm_27.TU.AmTr_v1.0_scaffold00099.103, evm_27.TU.AmTr_v1.0_scaffold00069.86, evm_27.TU.AmTr_v1.0_scaffold00022.61, evm_27.TU.AmTr_v1.0_scaffold00080.36, evm_27.TU.AmTr_v1.0_scaffold00070.84, evm_27.TU.AmTr_v1.0_scaffold00131.66, evm_27.TU.AmTr_v1.0_scaffold00019.442, evm_27.TU.AmTr_v1.0_scaffold00100.55, evm_27.TU.AmTr_v1.0_scaffold00040.301,
evm_27.TU.AmTr_v1.0_scaffold00011.8, evm_27.TU.AmTr_v1.0_scaffold00104.42, evm_27.TU.AmTr_v1.0_scaffold00068.97, evm_27.TU.AmTr_v1.0_scaffold00078.50, evm_27.TU.AmTr_v1.0_scaffold00163.9, evm_27.TU.AmTr_v1.0_scaffold00041.173, evm_27.TU.AmTr_v1.0_scaffold00182.1, evm_27.TU.AmTr_v1.0_scaffold00158.20, evm_27.TU.AmTr_v1.0_scaffold00090.99, evm_27.TU.AmTr_v1.0_scaffold00126.31, evm_27.TU.AmTr_v1.0_scaffold00061.239, evm_27.TU.AmTr_v1.0_scaffold00126.39, evm_27.TU.AmTr_v1.0_scaffold00247.1, evm_27.TU.AmTr_v1.0_scaffold00026.89, evm_27.TU.AmTr_v1.0_scaffold00010.86, evm_27.TU.AmTr_v1.0_scaffold00060.162, evm_27.TU.AmTr_v1.0_scaffold00045.140, evm_27.TU.AmTr_v1.0_scaffold00069.77, evm_27.TU.AmTr_v1.0_scaffold00104.21, evm_27.TU.AmTr_v1.0_scaffold00054.33, evm_27.TU.AmTr_v1.0_scaffold00040.89, evm_27.TU.AmTr_v1.0_scaffold00075.20, evm_27.TU.AmTr_v1.0_scaffold00090.57, evm_27.TU.AmTr_v1.0_scaffold00215.4, evm_27.TU.AmTr_v1.0_scaffold00002.247,
evm_27.TU.AmTr_v1.0_scaffold00077.119, evm_27.TU.AmTr_v1.0_scaffold00002.69, evm_27.TU.AmTr_v1.0_scaffold00095.106, evm_27.TU.AmTr_v1.0_scaffold00077.91, evm_27.TU.AmTr_v1.0_scaffold00027.134, evm_27.TU.AmTr_v1.0_scaffold00067.172, evm_27.TU.AmTr_v1.0_scaffold00092.47, evm_27.TU.AmTr_v1.0_scaffold00041.65, evm_27.TU.AmTr_v1.0_scaffold00094.9, evm_27.TU.AmTr_v1.0_scaffold00064.73, evm_27.TU.AmTr_v1.0_scaffold00065.138, evm_27.TU.AmTr_v1.0_scaffold00025.140, evm_27.TU.AmTr_v1.0_scaffold00606.2, evm_27.TU.AmTr_v1.0_scaffold00149.15, evm_27.TU.AmTr_v1.0_scaffold00018.50, evm_27.TU.AmTr_v1.0_scaffold00048.13, evm_27.TU.AmTr_v1.0_scaffold00051.83, evm_27.TU.AmTr_v1.0_scaffold00149.35, evm_27.TU.AmTr_v1.0_scaffold00031.2, evm_27.TU.AmTr_v1.0_scaffold00011.140, evm_27.TU.AmTr_v1.0_scaffold00029.59, evm_27.TU.AmTr_v1.0_scaffold00151.17, evm_27.TU.AmTr_v1.0_scaffold00048.225, evm_27.TU.AmTr_v1.0_scaffold00007.181, evm_27.TU.AmTr_v1.0_scaffold00181.11,
evm_27.TU.AmTr_v1.0_scaffold00133.9, evm_27.TU.AmTr_v1.0_scaffold00081.39, evm_27.TU.AmTr_v1.0_scaffold00039.146, evm_27.TU.AmTr_v1.0_scaffold00169.34, evm_27.TU.AmTr_v1.0_scaffold00088.145, evm_27.TU.AmTr_v1.0_scaffold00002.375, evm_27.TU.AmTr_v1.0_scaffold00167.13, evm_27.TU.AmTr_v1.0_scaffold04488.1, evm_27.TU.AmTr_v1.0_scaffold00010.58, evm_27.TU.AmTr_v1.0_scaffold00058.241, evm_27.TU.AmTr_v1.0_scaffold00133.25, evm_27.TU.AmTr_v1.0_scaffold00059.212, evm_27.TU.AmTr_v1.0_scaffold00057.119, evm_27.TU.AmTr_v1.0_scaffold00121.16, evm_27.TU.AmTr_v1.0_scaffold00019.225, evm_27.TU.AmTr_v1.0_scaffold00108.46, evm_27.TU.AmTr_v1.0_scaffold00039.216, evm_27.TU.AmTr_v1.0_scaffold00023.5, evm_27.TU.AmTr_v1.0_scaffold00011.138, evm_27.TU.AmTr_v1.0_scaffold00029.412, evm_27.TU.AmTr_v1.0_scaffold00096.2, evm_27.TU.AmTr_v1.0_scaffold00328.3, evm_27.TU.AmTr_v1.0_scaffold00017.56, evm_27.TU.AmTr_v1.0_scaffold00013.80, evm_27.TU.AmTr_v1.0_scaffold00021.256,
evm_27.TU.AmTr_v1.0_scaffold00045.195, evm_27.TU.AmTr_v1.0_scaffold00101.27, evm_27.TU.AmTr_v1.0_scaffold00023.134, evm_27.TU.AmTr_v1.0_scaffold00024.133, evm_27.TU.AmTr_v1.0_scaffold00103.39, evm_27.TU.AmTr_v1.0_scaffold00017.174, evm_27.TU.AmTr_v1.0_scaffold00019.257, evm_27.TU.AmTr_v1.0_scaffold00061.223, evm_27.TU.AmTr_v1.0_scaffold00004.226, evm_27.TU.AmTr_v1.0_scaffold00150.7, evm_27.TU.AmTr_v1.0_scaffold00045.174, evm_27.TU.AmTr_v1.0_scaffold00005.99, evm_27.TU.AmTr_v1.0_scaffold00019.441, evm_27.TU.AmTr_v1.0_scaffold00173.11, evm_27.TU.AmTr_v1.0_scaffold03836.2, evm_27.TU.AmTr_v1.0_scaffold00157.38, evm_27.TU.AmTr_v1.0_scaffold00079.114, evm_27.TU.AmTr_v1.0_scaffold00049.15, evm_27.TU.AmTr_v1.0_scaffold00186.7, evm_27.TU.AmTr_v1.0_scaffold00004.94, evm_27.TU.AmTr_v1.0_scaffold00021.277, evm_27.TU.AmTr_v1.0_scaffold00065.87, evm_27.TU.AmTr_v1.0_scaffold00001.512, evm_27.TU.AmTr_v1.0_scaffold00116.31, evm_27.TU.AmTr_v1.0_scaffold00056.68,
evm_27.TU.AmTr_v1.0_scaffold00051.14, evm_27.TU.AmTr_v1.0_scaffold00040.2, evm_27.TU.AmTr_v1.0_scaffold00041.61, evm_27.TU.AmTr_v1.0_scaffold00020.131, evm_27.TU.AmTr_v1.0_scaffold00146.39, evm_27.TU.AmTr_v1.0_scaffold00009.202, evm_27.TU.AmTr_v1.0_scaffold00058.32, evm_27.TU.AmTr_v1.0_scaffold00065.203, evm_27.TU.AmTr_v1.0_scaffold00032.211, evm_27.TU.AmTr_v1.0_scaffold00097.30, evm_27.TU.AmTr_v1.0_scaffold00727.2, evm_27.TU.AmTr_v1.0_scaffold00059.34, evm_27.TU.AmTr_v1.0_scaffold00002.636, evm_27.TU.AmTr_v1.0_scaffold00039.228, evm_27.TU.AmTr_v1.0_scaffold00011.100, evm_27.TU.AmTr_v1.0_scaffold00023.17, evm_27.TU.AmTr_v1.0_scaffold00128.10, evm_27.TU.AmTr_v1.0_scaffold00148.66, evm_27.TU.AmTr_v1.0_scaffold00025.313, evm_27.TU.AmTr_v1.0_scaffold00098.41, evm_27.TU.AmTr_v1.0_scaffold00061.203, evm_27.TU.AmTr_v1.0_scaffold00162.7, evm_27.TU.AmTr_v1.0_scaffold00001.363, evm_27.TU.AmTr_v1.0_scaffold00089.109, evm_27.TU.AmTr_v1.0_scaffold00013.230,
evm_27.TU.AmTr_v1.0_scaffold00106.13, evm_27.TU.AmTr_v1.0_scaffold00057.150, evm_27.TU.AmTr_v1.0_scaffold00132.20, evm_27.TU.AmTr_v1.0_scaffold00150.8, evm_27.TU.AmTr_v1.0_scaffold00060.82, evm_27.TU.AmTr_v1.0_scaffold00007.218, evm_27.TU.AmTr_v1.0_scaffold00055.149, evm_27.TU.AmTr_v1.0_scaffold00088.22, evm_27.TU.AmTr_v1.0_scaffold01995.1, evm_27.TU.AmTr_v1.0_scaffold00086.51, evm_27.TU.AmTr_v1.0_scaffold00025.219, evm_27.TU.AmTr_v1.0_scaffold00064.5, evm_27.TU.AmTr_v1.0_scaffold00023.242, evm_27.TU.AmTr_v1.0_scaffold00008.241, evm_27.TU.AmTr_v1.0_scaffold00077.237, evm_27.TU.AmTr_v1.0_scaffold00019.201, evm_27.TU.AmTr_v1.0_scaffold00108.41, evm_27.TU.AmTr_v1.0_scaffold00047.91, evm_27.TU.AmTr_v1.0_scaffold00018.134, evm_27.TU.AmTr_v1.0_scaffold00069.139, evm_27.TU.AmTr_v1.0_scaffold00072.133, evm_27.TU.AmTr_v1.0_scaffold00118.21, evm_27.TU.AmTr_v1.0_scaffold00044.112, evm_27.TU.AmTr_v1.0_scaffold00048.73, evm_27.TU.AmTr_v1.0_scaffold00009.303,
evm_27.TU.AmTr_v1.0_scaffold00044.225, evm_27.TU.AmTr_v1.0_scaffold00036.99, evm_27.TU.AmTr_v1.0_scaffold00166.19, evm_27.TU.AmTr_v1.0_scaffold00174.12, evm_27.TU.AmTr_v1.0_scaffold00190.18, evm_27.TU.AmTr_v1.0_scaffold00130.49, evm_27.TU.AmTr_v1.0_scaffold00264.3, evm_27.TU.AmTr_v1.0_scaffold00002.517, evm_27.TU.AmTr_v1.0_scaffold00012.186, evm_27.TU.AmTr_v1.0_scaffold00130.25, evm_27.TU.AmTr_v1.0_scaffold00017.263, evm_27.TU.AmTr_v1.0_scaffold00181.21, evm_27.TU.AmTr_v1.0_scaffold00086.88, evm_27.TU.AmTr_v1.0_scaffold00010.197, evm_27.TU.AmTr_v1.0_scaffold00021.92, evm_27.TU.AmTr_v1.0_scaffold00030.135, evm_27.TU.AmTr_v1.0_scaffold00071.10, evm_27.TU.AmTr_v1.0_scaffold00126.14, evm_27.TU.AmTr_v1.0_scaffold00016.146, evm_27.TU.AmTr_v1.0_scaffold00141.40, evm_27.TU.AmTr_v1.0_scaffold00013.243, evm_27.TU.AmTr_v1.0_scaffold00031.58, evm_27.TU.AmTr_v1.0_scaffold00154.59, evm_27.TU.AmTr_v1.0_scaffold00024.37, evm_27.TU.AmTr_v1.0_scaffold00002.414,
evm_27.TU.AmTr_v1.0_scaffold00024.212, evm_27.TU.AmTr_v1.0_scaffold00024.3, evm_27.TU.AmTr_v1.0_scaffold00039.175, evm_27.TU.AmTr_v1.0_scaffold00028.13, evm_27.TU.AmTr_v1.0_scaffold00066.182, evm_27.TU.AmTr_v1.0_scaffold00068.93, evm_27.TU.AmTr_v1.0_scaffold00002.2, evm_27.TU.AmTr_v1.0_scaffold00149.56, evm_27.TU.AmTr_v1.0_scaffold00001.515, evm_27.TU.AmTr_v1.0_scaffold00007.377, evm_27.TU.AmTr_v1.0_scaffold00064.48, evm_27.TU.AmTr_v1.0_scaffold00180.6, evm_27.TU.AmTr_v1.0_scaffold00013.13, evm_27.TU.AmTr_v1.0_scaffold00045.317, evm_27.TU.AmTr_v1.0_scaffold00006.169, evm_27.TU.AmTr_v1.0_scaffold00054.48, evm_27.TU.AmTr_v1.0_scaffold00026.129, evm_27.TU.AmTr_v1.0_scaffold00095.120, evm_27.TU.AmTr_v1.0_scaffold00040.181, evm_27.TU.AmTr_v1.0_scaffold00001.299, evm_27.TU.AmTr_v1.0_scaffold00045.188, evm_27.TU.AmTr_v1.0_scaffold00002.303, evm_27.TU.AmTr_v1.0_scaffold00003.238, evm_27.TU.AmTr_v1.0_scaffold00070.97, evm_27.TU.AmTr_v1.0_scaffold00010.420,
evm_27.TU.AmTr_v1.0_scaffold00138.9, evm_27.TU.AmTr_v1.0_scaffold00049.260, evm_27.TU.AmTr_v1.0_scaffold00006.68, evm_27.TU.AmTr_v1.0_scaffold00059.92, evm_27.TU.AmTr_v1.0_scaffold00192.2, evm_27.TU.AmTr_v1.0_scaffold00067.196, evm_27.TU.AmTr_v1.0_scaffold00022.369, evm_27.TU.AmTr_v1.0_scaffold00011.5, evm_27.TU.AmTr_v1.0_scaffold00173.9, evm_27.TU.AmTr_v1.0_scaffold00057.113, evm_27.TU.AmTr_v1.0_scaffold02148.1, evm_27.TU.AmTr_v1.0_scaffold00100.65, evm_27.TU.AmTr_v1.0_scaffold00053.124, evm_27.TU.AmTr_v1.0_scaffold00035.6, evm_27.TU.AmTr_v1.0_scaffold00042.21, evm_27.TU.AmTr_v1.0_scaffold00024.357, evm_27.TU.AmTr_v1.0_scaffold00010.179, evm_27.TU.AmTr_v1.0_scaffold00010.3, evm_27.TU.AmTr_v1.0_scaffold05059.1, evm_27.TU.AmTr_v1.0_scaffold00009.421, evm_27.TU.AmTr_v1.0_scaffold00024.93, evm_27.TU.AmTr_v1.0_scaffold00106.38, evm_27.TU.AmTr_v1.0_scaffold00058.239, evm_27.TU.AmTr_v1.0_scaffold00071.187, evm_27.TU.AmTr_v1.0_scaffold00122.55,
evm_27.TU.AmTr_v1.0_scaffold00006.48, evm_27.TU.AmTr_v1.0_scaffold00019.56, evm_27.TU.AmTr_v1.0_scaffold00024.116, evm_27.TU.AmTr_v1.0_scaffold00166.34, evm_27.TU.AmTr_v1.0_scaffold00019.338, evm_27.TU.AmTr_v1.0_scaffold00116.1, evm_27.TU.AmTr_v1.0_scaffold00041.24, evm_27.TU.AmTr_v1.0_scaffold00088.128, evm_27.TU.AmTr_v1.0_scaffold00072.6, evm_27.TU.AmTr_v1.0_scaffold00760.1, evm_27.TU.AmTr_v1.0_scaffold00001.545, evm_27.TU.AmTr_v1.0_scaffold00018.14, evm_27.TU.AmTr_v1.0_scaffold00022.311, evm_27.TU.AmTr_v1.0_scaffold00103.16, evm_27.TU.AmTr_v1.0_scaffold00066.247, evm_27.TU.AmTr_v1.0_scaffold00001.17, evm_27.TU.AmTr_v1.0_scaffold00056.99, evm_27.TU.AmTr_v1.0_scaffold00006.223, evm_27.TU.AmTr_v1.0_scaffold00140.20, evm_27.TU.AmTr_v1.0_scaffold00045.46, evm_27.TU.AmTr_v1.0_scaffold00003.289, evm_27.TU.AmTr_v1.0_scaffold00047.192, evm_27.TU.AmTr_v1.0_scaffold00025.204, evm_27.TU.AmTr_v1.0_scaffold00096.11, evm_27.TU.AmTr_v1.0_scaffold00027.27
